PpGpp biosynthesis in Erwinia tracheiphila

Class: Purine metabolism. Proteins placed by automatic annotation (unreviewed entries).

Sub-pathway: ppGpp from GDP
Step 1 of 1: guanosine-3',5'-bis(diphosphate) 3'-diphosphatase (EC 3.1.7.2). Genes: SY86_17820 (A0A0M2KIM4)
  guanosine 3',5'-bis(diphosphate) + H2O = GDP + diphosphate + H(+) [RHEA:14253]

Sub-pathway: ppGpp from GTP
Step 2 of 2: guanosine-5'-triphosphate,3'-diphosphate diphosphatase (EC 3.6.1.40). Genes: gppA (SY86_15630, A0A0M2KH33)
  guanosine 3'-diphosphate 5'-triphosphate + H2O = guanosine 3',5'-bis(diphosphate) + phosphate + H(+) [RHEA:13073]
